[NiFe] hydrogenase maturation in Tropicibacter naphthalenivorans

Class: Protein modification. Proteins placed by automatic annotation (unreviewed entries).

Member. Genes: hypF (TRN7648_00698, A0A0P1G2B4)
  C-terminal L-cysteinyl-[HypE protein] + carbamoyl phosphate + ATP + H2O = C-terminal S-carboxamide-L-cysteinyl-[HypE protein] + AMP + phosphate + diphosphate + H(+) [RHEA:55636]
